Organism: Saonia flava. Proteins placed by automatic annotation (unreviewed entries).

Sub-pathway: protoheme from protoporphyrin-IX
Step 1 of 1: protoporphyrin ferrochelatase (EC 4.98.1.1); coproporphyrin ferrochelatase (EC 4.99.1.9). Genes: hemH (GGR42_002089, A0A846QWL7)
  heme b + 2 H(+) = protoporphyrin IX + Fe(2+) [RHEA:22584]
  Fe-coproporphyrin III + 2 H(+) = coproporphyrin III + Fe(2+) [RHEA:49572]

Pathway: protoheme biosynthesis (porphyrin-containing compound metabolism) in Saonia flava.
